One subsystem of AGORA2 Ewingella americana BRK18a, a genome-scale metabolic model of Ewingella americana BRK18a, version 2.01: 34 reactions and 55 genes.

- H2O + Salicin 6-phosphate → 2-(Hydroxymethyl)phenol + D-Glucose 6-phosphate in the cytosol. 6-phospho-beta-glucosidase (EC 3.2.1.86), encoded by A8A01_RS20825 or A8A01_RS31920 or A8A01_RS18075 or A8A01_RS29150 or A8A01_RS17750 or A8A01_RS10875 or A8A01_RS11930 or A8A01_RS09430.
- D-Glucose 6-phosphate ⇌ beta-D-glucose 6-phosphate in the cytosol. alpha-D-Glucose 6-phosphate ketol-isomerase (EC 5.3.1.9), encoded by A8A01_RS17390.
- beta-D-glucose 6-phosphate ⇌ D-Fructose 6-phosphate in the cytosol. beta-D-Glucose 6-phosphate ketol-isomerase (EC 5.3.1.9), encoded by A8A01_RS17390.
- ATP + D-Fructose 6-phosphate → ADP + D-Fructose 1,6-bisphosphate + H+ in the cytosol. Phosphofructokinase (EC 2.7.1.11), encoded by A8A01_RS02040.
- D-Fructose 1,6-bisphosphate ⇌ Dihydroxyacetone phosphate + Glyceraldehyde 3-phosphate in the cytosol. Fructose-Bisphosphate Aldolase (EC 4.1.2.13), encoded by A8A01_RS21845.
- Dihydroxyacetone phosphate ⇌ Glyceraldehyde 3-phosphate in the cytosol. Triose-Phosphate Isomerase (EC 5.3.1.1), encoded by A8A01_RS02050.
- Glyceraldehyde 3-phosphate + NAD+ + phosphate ⇌ 3-Phospho-D-glyceroyl phosphate + H+ + NADH in the cytosol. Glyceraldehyde-3-Phosphate Dehydrogenase (EC 1.2.1.12, 1.2.1.59), encoded by A8A01_RS23300 or A8A01_RS05860 or A8A01_RS07575.
- 3-Phospho-D-glyceroyl phosphate + H2O → 3-Phospho-D-glycerate + H+ + phosphate in the cytosol. Acylphosphatase (EC 3.6.1.7), encoded by A8A01_RS19360.
- 3-Phospho-D-glycerate + ATP ⇌ 3-Phospho-D-glyceroyl phosphate + ADP in the cytosol. Phosphoglycerate Kinase (EC 2.7.2.3), encoded by A8A01_RS21850.
- D-Glycerate 2-phosphate ⇌ 3-Phospho-D-glycerate in the cytosol. Phosphoglycerate Mutase (EC 5.4.2.1, 5.4.2.11, 5.4.2.12), encoded by (A8A01_RS07085 or A8A01_RS28410 or A8A01_RS31440) or A8A01_RS01990.
- D-Fructose 1,6-bisphosphate + H2O → D-Fructose 6-phosphate + phosphate in the cytosol. Fructose-Bisphosphatase (EC 3.1.3.11), encoded by (A8A01_RS15315 or A8A01_RS02075) or A8A01_RS32845.
- D-Glucose 6-phosphate ⇌ D-Fructose 6-phosphate in the cytosol. Glucose-6-Phosphate Isomerase (EC 5.3.1.9), encoded by A8A01_RS17390.
- D-Glucose 1-phosphate ⇌ D-Glucose 6-phosphate in the cytosol. Phosphoglucomutase (EC 5.4.2.2, 5.4.2.5, 5.4.2.8), encoded by A8A01_RS28695.
- H2O + Salicin 6-phosphate → 2-(Hydroxymethyl)phenol + beta-D-glucose 6-phosphate in the cytosol. Salicin 6 phosphate glucohydrolase (EC 3.2.1.86), encoded by A8A01_RS23815 or (A8A01_RS11930 or A8A01_RS10875 or A8A01_RS09430 or A8A01_RS20825 or A8A01_RS17750 or A8A01_RS29150 or A8A01_RS18075 or A8A01_RS31920).
- Arbutin 6-phosphate + H2O → D-Glucose 6-phosphate + Hydroquinone in the cytosol. Arbutin 6-phosphate glucohydrolase (EC 3.2.1.86), encoded by A8A01_RS17750 or A8A01_RS29150 or A8A01_RS18075 or A8A01_RS31920 or A8A01_RS20825 or A8A01_RS09430 or A8A01_RS11930 or A8A01_RS10875.
- Arbutin 6-phosphate + H2O → beta-D-glucose 6-phosphate + Hydroquinone in the cytosol. Arbutin 6-phosphate glucohydrolase (EC 3.2.1.86), encoded by A8A01_RS23815 or (A8A01_RS20825 or A8A01_RS31920 or A8A01_RS18075 or A8A01_RS29150 or A8A01_RS17750 or A8A01_RS10875 or A8A01_RS11930 or A8A01_RS09430).
- Ethanol + NAD+ ⇌ Acetaldehyde + H+ + NADH in the cytosol. alcohol dehydrogenase (ethanol) (EC 1.1.1.1, 1.1.1.71), encoded by A8A01_RS20495 or A8A01_RS05665 or A8A01_RS24190 or A8A01_RS20610 or A8A01_RS05355 or A8A01_RS12995 or A8A01_RS20040 or A8A01_RS22220 or A8A01_RS04720.
- Acetaldehyde + H2O + NAD+ → Acetate + 2 H+ + NADH in the cytosol. Aldehyde Dehydrogenase (Acetaldehyde, NAD) (EC 1.2.1.3, 1.2.1.5), encoded by A8A01_RS17210 or A8A01_RS29725 or A8A01_RS18655.
- Acetate + ATP + CoA → Acetyl-CoA + AMP + Diphosphate in the cytosol. Acetyl Coenzyme A Synthetase (EC 6.2.1.1), encoded by A8A01_RS33205.
- S-Acetyldihydrolipoamide + CoA ⇌ Acetyl-CoA + dihydrolipoamide in the cytosol. pyruvate dehydrogenase (dihydrolipoamide) reversible (EC 2.3.1.12), encoded by A8A01_RS30975.
- dihydrolipoamide + NAD+ → H+ + lipoamide + NADH in the cytosol. pyruvate dehydrogenase (dihydrolipoamide dehydrogenase) (EC 1.8.1.4), encoded by A8A01_RS30970 or A8A01_RS23805.
- Acetaldehyde + Thiamine diphosphate ⇌ Hydroxy ethyl Thiamin diphosphate in the cytosol. Thiamin diphosphate carboxylase, encoded by A8A01_RS25015.
- D-Glyceraldehyde + H2O + NAD+ → D-glycerate + 2 H+ + NADH in the cytosol. aldehyde dehydrogenase D glyceraldehyde NAD, encoded by A8A01_RS18655 or A8A01_RS29725 or A8A01_RS17210.
- 6-Phospho-beta-D-glucosyl-(1,4)-D-glucose + H2O → D-Glucose 6-phosphate + D-glucose in the cytosol. 6-phospho-beta-glucosidase (EC 3.2.1.86), encoded by A8A01_RS11930 or A8A01_RS10875 or A8A01_RS09430 or A8A01_RS20825 or A8A01_RS31920 or A8A01_RS18075 or A8A01_RS17750 or A8A01_RS29150.
- beta D-glucose ⇌ D-glucose in the cytosol. aldose 1-epimerase (glucose), reversible (EC 5.1.3.3), encoded by A8A01_RS28400.
- ATP + D-glucose → ADP + D-Glucose 6-phosphate + H+ in the cytosol. Hexokinase (D-Glucose:ATP) (EC 2.7.1.1, 2.7.1.2), encoded by A8A01_RS24990.
- D-Glycerate 2-phosphate ⇌ H2O + Phosphoenolpyruvate in the cytosol. Enolase (EC 4.2.1.11), encoded by A8A01_RS30715.
- ADP + H+ + Phosphoenolpyruvate → ATP + Pyruvate in the cytosol. Pyruvate Kinase (EC 2.7.1.40), encoded by A8A01_RS23465 or A8A01_RS24500.
- L-lactate + NAD+ ⇌ H+ + NADH + Pyruvate in the cytosol. L-Lactate Dehydrogenase (EC 1.1.1.27), encoded by A8A01_RS26000 or A8A01_RS07780 or A8A01_RS05990.
- ATP + H2O + Pyruvate → AMP + 2 H+ + Phosphoenolpyruvate + phosphate in the cytosol. phosphoenolpyruvate synthase (EC 2.7.9.2), encoded by A8A01_RS24570.
- ATP + D-Fructose 1-phosphate → ADP + D-Fructose 1,6-bisphosphate + H+ in the cytosol. fructose-1-phosphate kinase (EC 2.7.1.56), encoded by unknown gene and A8A01_RS00880.
- ATP + D-Glucose 1-phosphate + H+ → ADP alpha-D-glucoside(2-) + Diphosphate in the cytosol. glucose-1-phosphate adenylyltransferase (EC 2.7.7.27), encoded by unknown gene and (A8A01_RS09325 or A8A01_RS18030).
- ATP + beta D-glucose → ADP + beta-D-glucose 6-phosphate + H+ in the cytosol. ATPD-glucose 6-phosphotransferase (EC 2.7.1.1), encoded by A8A01_RS24990.
- ATP + D-Tagatose 6-phosphate → ADP + H+ + D-Tagatose 1,6-biphosphate in the cytosol. Phosphofructokinase (EC 2.7.1.11), encoded by (A8A01_RS00880 and unknown gene) or A8A01_RS02040.

Genes: A8A01_RS20825, A8A01_RS31920, A8A01_RS18075, A8A01_RS29150, A8A01_RS17750, A8A01_RS10875, A8A01_RS11930, A8A01_RS09430, A8A01_RS23815, A8A01_RS33205, A8A01_RS19360, A8A01_RS20495, A8A01_RS05665, A8A01_RS24190, A8A01_RS20610, A8A01_RS05355, A8A01_RS12995, A8A01_RS20040, A8A01_RS22220, A8A01_RS04720, A8A01_RS17210, A8A01_RS29725, A8A01_RS18655, A8A01_RS30715, A8A01_RS21845, A8A01_RS15315, A8A01_RS02075, A8A01_RS32845, A8A01_RS00880, A8A01_RS17390, A8A01_RS28400, A8A01_RS23300, A8A01_RS05860, A8A01_RS07575, A8A01_RS09325, A8A01_RS18030, A8A01_RS24990, A8A01_RS26000, A8A01_RS07780, A8A01_RS05990, A8A01_RS30975, A8A01_RS30970, A8A01_RS23805, A8A01_RS02040, A8A01_RS21850, A8A01_RS07085, A8A01_RS28410, A8A01_RS31440, A8A01_RS01990, A8A01_RS28695, A8A01_RS24570, A8A01_RS23465, A8A01_RS24500, A8A01_RS25015, A8A01_RS02050

Subsystem: Glycolysis/gluconeogenesis